Pathway: One carbon pool by folate - Pontibacter actiniarum
KEGG pathway pact00670
Organism: Pontibacter actiniarum (Prokaryotes > Bacteria > Bacteroidota > Pontibacter)
Projected from a reference pathway through KEGG orthologs, so not all of it need apply to this organism.
Only part of this genome's gene assignments is listed here.
Class: Metabolism > Metabolism of cofactors and vitamins

## Methionine degradation (module M00035, complete in this genome)
1. L-Methionine => S-Adenosyl-L-methionine. Orthophosphate + Diphosphate + S-Adenosyl-L-methionine <=> ATP + L-Methionine + H2O (R00177, EC 2.5.1.6). Catalysed by S-adenosylmethionine synthetase: CA264_19025.
2. S-Adenosyl-L-methionine => S-Adenosyl-L-homocysteine. S-Adenosyl-L-methionine + DNA cytosine <=> S-Adenosyl-L-homocysteine + 5-Methylcytosine in DNA (R04858, EC 2.1.1.37). Catalysed by DNA (cytosine-5)-methyltransferase 1: CA264_11765, CA264_11770.
3. S-Adenosyl-L-homocysteine => L-Homocysteine. S-Adenosyl-L-homocysteine + H2O <=> Adenosine + L-Homocysteine (R00192, EC 3.13.2.1). Catalysed by adenosylhomocysteinase: CA264_19185.
4. L-Serine + L-Homocysteine => L-Cystathionine. L-Serine + L-Homocysteine <=> L-Cystathionine + H2O (R01290, EC 4.2.1.22). Catalysed by cystathionine beta-synthase: CA264_13755.

## C1-unit interconversion, prokaryotes (module M00140, partly present)
1. Tetrahydrofolate <=> 5,10-Methylenetetrahydrofolate. 5,10-Methylenetetrahydrofolate + Glycine + H2O <=> Tetrahydrofolate + L-Serine (R00945, EC 2.1.2.1). Catalysed by glycine hydroxymethyltransferase: glyA (CA264_17045).
2. 5,10-Methylenetetrahydrofolate <=> 5,10-Methenyltetrahydrofolate. 5,10-Methylenetetrahydrofolate + NADP+ <=> 5,10-Methenyltetrahydrofolate + NADPH (R01220, EC 1.5.1.5). Catalysed by methylenetetrahydrofolate dehydrogenase (NADP+) / methenyltetrahydrofolate cyclohydrolase: CA264_07145.
3. 5,10-Methenyltetrahydrofolate <=> 10-Formyltetrahydrofolate. 5,10-Methenyltetrahydrofolate + H2O <=> 10-Formyltetrahydrofolate + H+ (R01655, EC 3.5.4.9). Catalysed by methylenetetrahydrofolate dehydrogenase (NADP+) / methenyltetrahydrofolate cyclohydrolase: CA264_07145.
4. 10-Formyltetrahydrofolate <=> Tetrahydrofolate. Reaction R00943.

## Further reactions
L-Cystathionine => L-Cysteine. L-Cystathionine + H2O <=> L-Cysteine + Ammonia + 2-Oxobutanoate (R01001, EC 4.4.1.1). Catalysed by cystathionine gamma-lyase: CA264_20315.
5-Methyltetrahydrofolate <=> Tetrahydrofolate. 5-Methyltetrahydrofolate + L-Homocysteine <=> Tetrahydrofolate + L-Methionine (R00946, EC 2.1.1.13). Catalysed by 5-methyltetrahydrofolate--homocysteine methyltransferase: CA264_16785.
Tetrahydrofolate <=> 5,10-Methylenetetrahydrofolate. [Protein]-S8-aminomethyldihydrolipoyllysine + Tetrahydrofolate <=> Dihydrolipoylprotein + 5,10-Methylenetetrahydrofolate + Ammonia (R04125, EC 2.1.2.10). Catalysed by glycine cleavage system T protein (aminomethyltransferase): CA264_00210.
5,10-Methylenetetrahydrofolate <=> Dihydrofolate. dUMP + 5,10-Methylenetetrahydrofolate <=> Dihydrofolate + dTMP (R02101, EC 2.1.1.45). Catalysed by thymidylate synthase: CA264_05465.
Dihydrofolate <=> Tetrahydrofolate. Tetrahydrofolate + NAD+ <=> Dihydrofolate + NADH + H+ (R00936, EC 1.5.1.3). Catalysed by dihydrofolate reductase: CA264_11005.
Dihydrofolate <=> Tetrahydrofolate. Tetrahydrofolate + NADP+ <=> Dihydrofolate + NADPH + H+ (R00939, EC 1.5.1.3). Catalysed by dihydrofolate reductase: CA264_11005.
5,10-Methylenetetrahydrofolate => 5-Methyltetrahydrofolate. 5-Methyltetrahydrofolate + NAD+ <=> 5,10-Methylenetetrahydrofolate + NADH + H+ (R07168, EC 1.5.1.54). Catalysed by methylenetetrahydrofolate reductase (NADH): CA264_16780.
5,10-Methenyltetrahydrofolate => Folinic acid. Folinic acid <=> 5,10-Methenyltetrahydrofolate + H2O (R02300, EC 2.1.2.10). Catalysed by glycine cleavage system T protein (aminomethyltransferase): CA264_00210.
Folinic acid => 5,10-Methenyltetrahydrofolate. ATP + Folinic acid + H+ <=> ADP + Orthophosphate + 5,10-Methenyltetrahydrofolate (R02301, EC 6.3.3.2). Catalysed by 5-formyltetrahydrofolate cyclo-ligase: CA264_15880.
5,10-Methenyltetrahydrofolate => Tetrahydrofolate. 5'-Phosphoribosylglycinamide + 5,10-Methenyltetrahydrofolate + H2O <=> 5'-Phosphoribosyl-N-formylglycinamide + Tetrahydrofolate (R04326, EC 2.1.2.2). Catalysed by phosphoribosylglycinamide formyltransferase 1: CA264_18635.
10-Formyltetrahydrofolate <=> Tetrahydrofolate. 10-Formyltetrahydrofolate + 5'-Phosphoribosylglycinamide <=> Tetrahydrofolate + 5'-Phosphoribosyl-N-formylglycinamide (R04325, EC 2.1.2.2). Catalysed by phosphoribosylglycinamide formyltransferase 1: CA264_18635.
10-Formyltetrahydrofolate <=> Tetrahydrofolate. 10-Formyltetrahydrofolate + 1-(5'-Phosphoribosyl)-5-amino-4-imidazolecarboxamide <=> Tetrahydrofolate + 1-(5'-Phosphoribosyl)-5-formamido-4-imidazolecarboxamide (R04560, EC 2.1.2.3). Catalysed by phosphoribosylaminoimidazolecarboxamide formyltransferase / IMP cyclohydrolase: CA264_18630.
Folate => Tetrahydrofolate. Tetrahydrofolate + 2 NAD+ <=> Folate + 2 NADH + 2 H+ (R00937, EC 1.5.1.3). Catalysed by dihydrofolate reductase: CA264_11005.
Folate => Tetrahydrofolate. Tetrahydrofolate + 2 NADP+ <=> Folate + 2 NADPH + 2 H+ (R00940, EC 1.5.1.3). Catalysed by dihydrofolate reductase: CA264_11005.
Folate <=> Dihydrofolate. Dihydrofolate + NAD+ <=> Folate + NADH + H+ (R02235, EC 1.5.1.3). Catalysed by dihydrofolate reductase: CA264_11005.
Folate <=> Dihydrofolate. Dihydrofolate + NADP+ <=> Folate + NADPH + H+ (R02236, EC 1.5.1.3). Catalysed by dihydrofolate reductase: CA264_11005.

## Other genes on the map
CA264_18410: glycine dehydrogenase (aminomethyl-transferring) [K00281; EC 1.4.4.2]
CA264_02165: dihydrolipoyl dehydrogenase [K00382; EC 1.8.1.4]
CA264_18500: dihydrolipoyl dehydrogenase [K00382; EC 1.8.1.4]
CA264_21115: dihydrolipoyl dehydrogenase [K00382; EC 1.8.1.4]

## Modules complete in this genome
Tetrahydrofolate biosynthesis, GTP => THF (M00126)
Methionine degradation (M00035)
Cysteine biosynthesis, homocysteine + serine => cysteine (M00338)
Glycine cleavage system (M00621)
